A KEGG organism pathway
Organism: Intestinimonas butyriciproducens (Prokaryotes > Bacteria > Clostridia > Intestinimonas)
Genes are placed on KEGG's reference pathway by orthology. The organism may not use every step.

Reaction sequence 1
Step 1: L-Serine <=> O-Acetyl-L-serine. L-Serine + Acetyl-CoA <=> O-Acetyl-L-serine + CoA (R00586, EC 2.3.1.30). Catalysed by serine O-acetyltransferase: IB211_02180c.
Step 2: O-Acetyl-L-serine + Hydrogen sulfide => L-Cysteine. O-Acetyl-L-serine + Hydrogen sulfide <=> L-Cysteine + Acetate (R00897, EC 2.5.1.47). Catalysed by cysteine synthase: IB211_00814c, IB211_03346.

Reaction sequence 2 (genes listed for only part of it)
Step 1: L-Aspartate => 4-Phospho-L-aspartate. ATP + L-Aspartate <=> ADP + 4-Phospho-L-aspartate (R00480, EC 2.7.2.4). Catalysed by aspartate kinase: IB211_01198.
Step 2: 4-Phospho-L-aspartate => L-Aspartate 4-semialdehyde. L-Aspartate 4-semialdehyde + Orthophosphate + NADP+ <=> 4-Phospho-L-aspartate + NADPH + H+ (R02291, EC 1.2.1.11). Catalysed by aspartate-semialdehyde dehydrogenase: IB211_01679.
Step 3: L-Aspartate 4-semialdehyde <=> L-Homoserine. L-Homoserine + NAD+ <=> L-Aspartate 4-semialdehyde + NADH + H+ (R01773, EC 1.1.1.3). Catalysed by homoserine dehydrogenase: IB211_01197. Alternatively: L-Homoserine + NADP+ <=> L-Aspartate 4-semialdehyde + NADPH + H+ (R01775, EC 1.1.1.3). Catalysed by homoserine dehydrogenase: IB211_01197.
Step 4: L-Homoserine <=> O-Succinyl-L-homoserine. Succinyl-CoA + L-Homoserine <=> CoA + O-Succinyl-L-homoserine (R01777, EC 2.3.1.46). Catalysed by homoserine O-acetyltransferase/O-succinyltransferase: IB211_00282; homoserine O-succinyltransferase/O-acetyltransferase: IB211_00650c.
Step 5: O-Succinyl-L-homoserine => L-Cystathionine. Reaction R03260. No gene is listed for this step.
Step 6: From the product of step 3: L-Homoserine => O-Phospho-L-homoserine. Reaction R01771. No gene is listed for this step.
Step 7: O-Phospho-L-homoserine => L-Cystathionine. Reaction R13363. No gene is listed for this step.
Step 8: L-Cystathionine => L-Homocysteine. L-Cystathionine + H2O <=> L-Homocysteine + Ammonia + Pyruvate (R01286, EC 4.4.1.13). Catalysed by cysteine-S-conjugate beta-lyase: IB211_02429c, IB211_03068, IB211_02278c.
Step 9: L-Homocysteine => L-Methionine. 5-Methyltetrahydrofolate + L-Homocysteine <=> Tetrahydrofolate + L-Methionine (R00946, EC 2.1.1.13). Catalysed by 5-methyltetrahydrofolate--homocysteine methyltransferase: IB211_00202.

Reaction sequence 3 (genes listed for only part of it)
Step 1: L-Methionine => S-Adenosyl-L-methionine. Orthophosphate + Diphosphate + S-Adenosyl-L-methionine <=> ATP + L-Methionine + H2O (R00177, EC 2.5.1.6). Catalysed by S-adenosylmethionine synthetase: IB211_01316.
Step 2: S-Adenosyl-L-methionine => S-Adenosyl-L-homocysteine. Reaction R10404. No gene is listed for this step.
Step 3: S-Adenosyl-L-homocysteine => S-Ribosyl-L-homocysteine. S-Adenosyl-L-homocysteine + H2O <=> S-Ribosyl-L-homocysteine + Adenine (R00194, EC 3.2.2.9). Catalysed by adenosylhomocysteine nucleosidase: IB211_02109c.
Step 4: S-Ribosyl-L-homocysteine => L-Homocysteine. S-Ribosyl-L-homocysteine <=> (S)-4,5-Dihydroxypentane-2,3-dione + L-Homocysteine (R01291, EC 4.4.1.21). Catalysed by S-ribosylhomocysteine lyase: IB211_00959.
Step 5: L-Homocysteine => L-Cystathionine. Reaction R10305. No gene is listed for this step.
Step 6: L-Cystathionine <=> L-Cysteine. Reaction R01001. No gene is listed for this step.

Further reactions
* 5'-Methylthioadenosine => 5-Methylthio-D-ribose. 5'-Methylthioadenosine + H2O <=> Adenine + 5-Methylthio-D-ribose (R01401, EC 3.2.2.9). Catalysed by adenosylhomocysteine nucleosidase: IB211_02109c.
* 5-Methylthio-D-ribose => S-Methyl-5-thio-D-ribose 1-phosphate. ATP + 5-Methylthio-D-ribose <=> ADP + S-Methyl-5-thio-D-ribose 1-phosphate (R04143, EC 2.7.1.100). Catalysed by 5-methylthioribose kinase: IB211_02014c.
* 5'-Methylthioadenosine => S-Methyl-5-thio-D-ribose 1-phosphate. 5'-Methylthioadenosine + Orthophosphate <=> Adenine + S-Methyl-5-thio-D-ribose 1-phosphate (R01402, EC 2.4.2.28). Catalysed by purine-nucleoside/S-methyl-5'-thioadenosine phosphorylase / adenosine deaminase: IB211_00267.
* S-Methyl-5-thio-D-ribose 1-phosphate <=> S-Methyl-5-thio-D-ribulose 1-phosphate (R04420, EC 5.3.1.23). Catalysed by methylthioribose-1-phosphate isomerase: IB211_01783.
* S-Adenosyl-L-methionine => S-Adenosyl-L-homocysteine. S-Adenosyl-L-methionine + DNA cytosine <=> S-Adenosyl-L-homocysteine + 5-Methylcytosine in DNA (R04858, EC 2.1.1.37). Catalysed by DNA (cytosine-5)-methyltransferase 1: IB211_00710, IB211_02471c, IB211_01211.
* Methanethiol => L-Methionine. O-Acetyl-L-homoserine + Methanethiol <=> L-Methionine + Acetate (R00651, EC 2.5.1.49). Catalysed by O-acetylhomoserine (thiol)-lyase: IB211_02589c, IB211_00198c.
* 5'-Methylthioadenosine => 5'-S-Methyl-5'-thioinosine. 5'-Methylthioadenosine + H2O <=> 5'-S-Methyl-5'-thioinosine + Ammonia (R09660, EC 3.5.4.31). Catalysed by 5-methylthioadenosine/S-adenosylhomocysteine deaminase: IB211_03171, IB211_00402.
* S-Inosyl-L-homocysteine => S-Adenosyl-L-homocysteine. S-Adenosyl-L-homocysteine + H2O <=> S-Inosyl-L-homocysteine + Ammonia (R00193, EC 3.5.4.28). Catalysed by 5-methylthioadenosine/S-adenosylhomocysteine deaminase: IB211_03171, IB211_00402.
* L-Homoserine => O-Acetyl-L-homoserine. Acetyl-CoA + L-Homoserine <=> CoA + O-Acetyl-L-homoserine (R01776, EC 2.3.1.31). Catalysed by homoserine O-acetyltransferase/O-succinyltransferase: IB211_00282; homoserine O-succinyltransferase/O-acetyltransferase: IB211_00650c.
* O-Acetyl-L-homoserine => L-Homocysteine. O-Acetyl-L-homoserine + Hydrogen sulfide <=> L-Homocysteine + Acetate (R01287, EC 2.5.1.49). Catalysed by O-acetylhomoserine (thiol)-lyase: IB211_02589c, IB211_00198c.
* O-Acetyl-L-homoserine => L-Homocysteine. O-Acetyl-L-homoserine + Thiosulfate + Thioredoxin + H+ <=> L-Homocysteine + Sulfite + Thioredoxin disulfide + Acetate (R02026). Catalysed by O-acetylhomoserine (thiol)-lyase: IB211_02589c, IB211_00198c.
* 2-Oxobutanoate <=> (S)-2-Aminobutanoate. (S)-2-Aminobutanoate + 2-Oxoglutarate <=> 2-Oxobutanoate + L-Glutamate (R10991, EC 2.6.1.42). Catalysed by branched-chain amino acid aminotransferase: IB211_03209c.
* L-Cysteine <=> Pyruvate. L-Cysteine + H2O <=> Hydrogen sulfide + Pyruvate + Ammonia (R00782, EC 4.4.1.13). Catalysed by cysteine-S-conjugate beta-lyase: IB211_02429c, IB211_03068, IB211_02278c.
* 3-Sulfino-L-alanine => 3-Sulfinylpyruvate. 3-Sulfino-L-alanine + 2-Oxoglutarate <=> 3-Sulfinylpyruvate + L-Glutamate (R02619, EC 2.6.1.1). Catalysed by aspartate aminotransferase: IB211_01815c; aspartate aminotransferase: IB211_02514.
* L-Cysteine <=> Mercaptopyruvate. L-Cysteine + 2-Oxoglutarate <=> Mercaptopyruvate + Glutamate (R00896, EC 2.6.1.1). Catalysed by aspartate aminotransferase: IB211_01815c; aspartate aminotransferase: IB211_02514.
* L-Cysteate <=> 3-Sulfopyruvate. L-Cysteate + 2-Oxoglutarate <=> 3-Sulfopyruvate + L-Glutamate (R02433, EC 2.6.1.1). Catalysed by aspartate aminotransferase: IB211_01815c; aspartate aminotransferase: IB211_02514.
* L-Cystine => Thiocysteine. L-Cystine + H2O <=> Pyruvate + Ammonia + Thiocysteine (R02408, EC 4.4.1.13). Catalysed by cysteine-S-conjugate beta-lyase: IB211_02429c, IB211_03068, IB211_02278c.
* L-Serine => Dehydroalanine. L-Serine <=> Dehydroalanine + H2O (R00590, EC 4.3.1.17). Catalysed by L-serine dehydratase: IB211_00830c, IB211_00831c.
* O-Phospho-L-serine <=> 3-Phosphonooxypyruvate. O-Phospho-L-serine + 2-Oxoglutarate <=> 3-Phosphonooxypyruvate + L-Glutamate (R04173, EC 2.6.1.52). Catalysed by phosphoserine aminotransferase: IB211_00384c.
* 3-Phosphonooxypyruvate <=> 3-Phospho-D-glycerate. 3-Phospho-D-glycerate + NAD+ <=> 3-Phosphonooxypyruvate + NADH + H+ (R01513, EC 1.1.1.95). Catalysed by D-3-phosphoglycerate dehydrogenase / 2-oxoglutarate reductase: IB211_00383c.
* O-Phospho-L-serine => L-Cysteine. O-Phospho-L-serine + Hydrogen sulfide <=> L-Cysteine + Orthophosphate (R07274, EC 2.5.1.47). Catalysed by cysteine synthase: IB211_00814c, IB211_03346.

This pathway is Cysteine and methionine metabolism - Intestinimonas butyriciproducens.
KEGG pathway ibu00270
Class: Metabolism > Amino acid metabolism

Modules complete in this genome
* Cysteine biosynthesis, serine => cysteine (M00021)
